KCNQ3: predicted functional interactions
Reactome functional interaction network. Organism: Homo sapiens.

KCNQ3 has a predicted functional interaction (classifier score) with KCNB2 (0.94), KCNC4 (0.89), KCNE3 (0.90), KCNH1 (0.89), KCNH5 (0.89), KCNQ2 (0.98), KCNQ4 (0.89), KCNQ5 (0.97), KCNS2 (0.89), KCNV1 (0.89).